MapMan bin: Vesicle trafficking > Golgi-ER retrograde trafficking > Coat protein I (COPI) coatomer machinery > coat protein complex > subunit beta2
Species: Sorghum bicolor
Database: MapMan bin assignment (PLAZA 5.0)
Identifier: 22.2.1.1.2
Parent bin: Vesicle trafficking > Golgi-ER retrograde trafficking > Coat protein I (COPI) coatomer machinery > coat protein complex

Genes assigned to this bin (3):
- LOC8082944 (coatomer subunit beta'-2)
- LOC8065049 (coatomer subunit beta'-2)
- LOC110435114 (coatomer subunit beta'-2-like)
